Pathway: Lysine degradation - Lipotes vexillifer (Yangtze River dolphin)
KEGG pathway lve00310
Organism: Lipotes vexillifer (Yangtze River dolphin) (Eukaryotes > Animals > Mammals > Artiodactyla)
Derived from the reference map by orthology, which does not show that the pathway is active here.
Class: Metabolism > Amino acid metabolism

Lysine degradation, lysine => saccharopine => acetoacetyl-CoA (module M00032, complete in this genome):
(1) L-Lysine => N6-(L-1,3-Dicarboxypropyl)-L-lysine. N6-(L-1,3-Dicarboxypropyl)-L-lysine + NADP+ + H2O <=> L-Lysine + 2-Oxoglutarate + NADPH + H+ (R00716, EC 1.5.1.8). Catalysed by alpha-aminoadipic semialdehyde synthase: AASS (103085872).
(2) N6-(L-1,3-Dicarboxypropyl)-L-lysine <=> L-2-Aminoadipate 6-semialdehyde. N6-(L-1,3-Dicarboxypropyl)-L-lysine + NAD+ + H2O <=> L-Glutamate + L-2-Aminoadipate 6-semialdehyde + NADH + H+ (R02313, EC 1.5.1.9). Catalysed by alpha-aminoadipic semialdehyde synthase: AASS.
(3) L-2-Aminoadipate 6-semialdehyde => L-2-Aminoadipate. L-2-Aminoadipate 6-semialdehyde + NAD+ + H2O <=> L-2-Aminoadipate + NADH + H+ (R03102, EC 1.2.1.31). Catalysed by aldehyde dehydrogenase family 7 member A1: ALDH7A1 (103087111). Alternatively: L-2-Aminoadipate 6-semialdehyde + NADP+ + H2O <=> L-2-Aminoadipate + NADPH + H+ (R03103, EC 1.2.1.31). Catalysed by aldehyde dehydrogenase family 7 member A1: ALDH7A1.
(4) L-2-Aminoadipate <=> 2-Oxoadipate. L-2-Aminoadipate + 2-Oxoglutarate <=> 2-Oxoadipate + L-Glutamate (R01939, EC 2.6.1.39). Catalysed by kynurenine/2-aminoadipate aminotransferase: 103071573, AADAT (103077196).
(5) 2-Oxoadipate + Enzyme N6-(lipoyl)lysine => [Dihydrolipoyllysine-residue succinyltransferase] S-glutaryldihydrolipoyllysine. 2-Oxoadipate + Enzyme N6-(lipoyl)lysine <=> [Dihydrolipoyllysine-residue succinyltransferase] S-glutaryldihydrolipoyllysine + CO2 (R01940, EC 1.2.4.-). Catalysed by 2-oxoadipate dehydrogenase E1 component: DHTKD1 (103088004). Alternatively: 2-Oxoadipate + Thiamin diphosphate <=> 4-Carboxy-1-hydroxybutyryl-ThPP + CO2 (R13166, EC 1.2.4.-). Catalysed by 2-oxoadipate dehydrogenase E1 component: DHTKD1. Then: 4-Carboxy-1-hydroxybutyryl-ThPP + Enzyme N6-(lipoyl)lysine <=> [Dihydrolipoyllysine-residue succinyltransferase] S-glutaryldihydrolipoyllysine + Thiamin diphosphate (R13167, EC 1.2.4.-). Catalysed by 2-oxoadipate dehydrogenase E1 component: DHTKD1.
(6) [Dihydrolipoyllysine-residue succinyltransferase] S-glutaryldihydrolipoyllysine => Glutaryl-CoA. Glutaryl-CoA + Enzyme N6-(dihydrolipoyl)lysine <=> CoA + [Dihydrolipoyllysine-residue succinyltransferase] S-glutaryldihydrolipoyllysine (R02571, EC 2.3.1.61). Catalysed by 2-oxoglutarate dehydrogenase E2 component (dihydrolipoamide succinyltransferase): DLST (103081514).
* Alternative to steps 5-6: 2-Oxoadipate => Glutaryl-CoA. 2-Oxoadipate + CoA + NAD+ <=> Glutaryl-CoA + CO2 + NADH + H+ (R01933, EC 1.2.1.-). Catalysed by dihydrolipoyl dehydrogenase: DLD (103072028); 2-oxoglutarate dehydrogenase E2 component (dihydrolipoamide succinyltransferase): DLST; 2-oxoadipate dehydrogenase E1 component: DHTKD1.
(7) New starting compound: Enzyme N6-(dihydrolipoyl)lysine => Enzyme N6-(lipoyl)lysine. Enzyme N6-(dihydrolipoyl)lysine + NAD+ <=> Enzyme N6-(lipoyl)lysine + NADH + H+ (R07618, EC 1.8.1.4). Catalysed by dihydrolipoyl dehydrogenase: DLD.
(8) From the product of step 6: Glutaryl-CoA => Crotonoyl-CoA. Glutaryl-CoA + Electron-transferring flavoprotein <=> Crotonoyl-CoA + Reduced electron-transferring flavoprotein + CO2 (R02488, EC 1.3.8.6). Catalysed by glutaryl-CoA dehydrogenase: GCDH (103083383).
(9) Crotonoyl-CoA => (S)-3-Hydroxybutanoyl-CoA. (S)-3-Hydroxybutanoyl-CoA <=> Crotonoyl-CoA + H2O (R03026, EC 4.2.1.17). Catalysed by enoyl-CoA hydratase: ECHS1 (103087811); enoyl-CoA hydratase / 3-hydroxyacyl-CoA dehydrogenase / 3,2-trans-enoyl-CoA isomerase: EHHADH (103073756); enoyl-CoA hydratase / long-chain 3-hydroxyacyl-CoA dehydrogenase: HADHA (103086620).
(10) (S)-3-Hydroxybutanoyl-CoA <=> Acetoacetyl-CoA. (S)-3-Hydroxybutanoyl-CoA + NAD+ <=> Acetoacetyl-CoA + NADH + H+ (R01975, EC 1.1.1.35). Catalysed by 3-hydroxyacyl-CoA dehydrogenase: HADH (103069724); enoyl-CoA hydratase / 3-hydroxyacyl-CoA dehydrogenase / 3,2-trans-enoyl-CoA isomerase: EHHADH.

Further reactions:
* Acetoacetyl-CoA => Acetyl-CoA. 2 Acetyl-CoA <=> CoA + Acetoacetyl-CoA (R00238, EC 2.3.1.9). Catalysed by acetyl-CoA C-acetyltransferase: ACAT1 (103069776), ACAT2 (103091665).
* L-Pipecolate => (S)-2,3,4,5-Tetrahydropyridine-2-carboxylate. L-Pipecolate + Oxygen <=> (S)-2,3,4,5-Tetrahydropyridine-2-carboxylate + Hydrogen peroxide (R02204, EC 1.5.3.7). Catalysed by sarcosine oxidase / L-pipecolate oxidase: PIPOX (103084303).
* Protein lysine => Procollagen 5-hydroxy-L-lysine. Protein lysine + 2-Oxoglutarate + Oxygen <=> Procollagen 5-hydroxy-L-lysine + Succinate + CO2 (R03376, EC 1.14.11.4). Catalysed by procollagen-lysine,2-oxoglutarate 5-dioxygenase 1: PLOD1 (103080972); procollagen-lysine,2-oxoglutarate 5-dioxygenase 2: PLOD2 (103090004); lysyl hydroxylase/galactosyltransferase/glucosyltransferase: PLOD3 (103090807).
* Procollagen 5-hydroxy-L-lysine => 5-(D-Galactosyloxy)-L-lysine-procollagen. UDP-alpha-D-galactose + Procollagen 5-hydroxy-L-lysine <=> UDP + 5-(D-Galactosyloxy)-L-lysine-procollagen (R03380, EC 2.4.1.50). Catalysed by collagen beta-1,O-galactosyltransferase: COLGALT2 (103070607), COLGALT1 (103079321); lysyl hydroxylase/galactosyltransferase/glucosyltransferase: PLOD3.
* L-Hydroxylysine => 5-Phosphooxy-L-lysine. GTP + L-Hydroxylysine <=> GDP + 5-Phosphooxy-L-lysine (R03378, EC 2.7.1.81). Catalysed by hydroxylysine kinase: 103074471, HYKK (103091195).
* 5-Phosphooxy-L-lysine => L-2-Aminoadipate 6-semialdehyde. 5-Phosphooxy-L-lysine + H2O <=> L-2-Aminoadipate 6-semialdehyde + Ammonia + Orthophosphate (R10270, EC 4.2.3.134). Catalysed by 5-phosphonooxy-L-lysine phospho-lyase: PHYKPL (103086842).
* Protein lysine => Protein N6-methyl-L-lysine. Protein lysine + S-Adenosyl-L-methionine <=> Protein N6-methyl-L-lysine + S-Adenosyl-L-homocysteine (R03875, EC 2.1.1.354, 2.1.1.355, 2.1.1.356, 2.1.1.357, 2.1.1.359, 2.1.1.360, 2.1.1.361, 2.1.1.364, 2.1.1.367, 2.1.1.370, 2.1.1.371, 2.1.1.60). Catalysed by [histone H3]-lysine9 N-methyltransferase (ecotropic virus integration site 1 protein): MECOM (103078502); [histone H3]-lysine4 N-trimethyltransferase ASH1L: ASH1L (103087473); [histone H3]-lysine4 N-trimethyltransferase MLL1: KMT2A (103068531); [histone H3]-lysine4 N-trimethyltransferase MLL2: KMT2D (103082116); [histone H3]-lysine4 N-trimethyltransferase MLL3: KMT2C (103078348); [histone H3]-lysine4 N-trimethyltransferase MLL5: KMT2E (103074842); [histone H3]-lysine9 N-trimethyltransferase SUV39H: SUV39H1 (103073919), SUV39H2 (103084616); [histone H3]-lysine9 N-trimethyltransferase EHMT: EHMT2 (103072310), EHMT1 (103079038); [histone H3]-lysine4 N-trimethyltransferase SETD1: SETD1B (103077679), SETD1A (103079757); [histone H3]-lysine36 N-trimethyltransferase: SETD2 (103086894); [histone H3]-lysine36 N-dimethyltransferase NSD2: NSD2 (103085661); [histone H3]-lysine4 N-dimethyltransferase / [histone H3]-lysine27 N-dimethyltransferase: NSD3 (103072101); [histone H3]-lysine4/36 N-trimethyltransferase SMYD: SMYD1 (103070332), SMYD3 (103081140), SMYD2 (103090372); [histone H3]-lysine79 N-trimethyltransferase: DOT1L (103083056); [histone H4]-lysine20 N-methyltransferase SETD8: KMT5A (103079356); [histone H3]-lysine27 N-trimethyltransferase EZH2: EZH2 (103069623); [histone H3]-lysine4 N-methyltransferase: SETD7 (103071598); [histone H3]-lysine9 N-trimethyltransferase PRDM2: PRDM2 (103083070); [histone H3]-lysine36 N-dimethyltransferase SETMAR: SETMAR (103084286); [histone H3]-lysine4 N-trimethyltransferase MLL4: KMT2B (103073652); [histone H3]-lysine36 N-dimethyltransferase NSD1: NSD1 (103079235); [histone H3]-lysine27 N-trimethyltransferase EZH1: EZH1 (103073364); [histone H3]-lysine9 N-trimethyltransferase SETDB2: SETDB2 (103068757); calmodulin-lysine N-methyltransferase: CAMKMT (103083601); [histone H4]-lysine20 N-methyltransferase PRDM6: PRDM6 (103088820); [histone H3]-lysine4 N-trimethyltransferase PRDM7/9: PRDM7 (103083457); [histone H3]-lysine9 N-methyltransferase: PRDM16 (103072534).
* Protein N6-methyl-L-lysine => Protein N6,N6-dimethyl-L-lysine. S-Adenosyl-L-methionine + Protein N6-methyl-L-lysine <=> S-Adenosyl-L-homocysteine + Protein N6,N6-dimethyl-L-lysine (R04866, EC 2.1.1.354, 2.1.1.355, 2.1.1.356, 2.1.1.357, 2.1.1.359, 2.1.1.360, 2.1.1.362, 2.1.1.370, 2.1.1.371, 2.1.1.60). Catalysed by [histone H3]-lysine4 N-trimethyltransferase ASH1L: ASH1L; [histone H3]-lysine4 N-trimethyltransferase MLL1: KMT2A; [histone H3]-lysine4 N-trimethyltransferase MLL2: KMT2D; [histone H3]-lysine4 N-trimethyltransferase MLL3: KMT2C; [histone H3]-lysine4 N-trimethyltransferase MLL5: KMT2E; [histone H3]-lysine9 N-trimethyltransferase SUV39H: SUV39H1, SUV39H2; [histone H3]-lysine9 N-trimethyltransferase EHMT: EHMT2, EHMT1; [histone H3]-lysine4 N-trimethyltransferase SETD1: SETD1B, SETD1A; [histone H3]-lysine36 N-trimethyltransferase: SETD2; [histone H3]-lysine36 N-dimethyltransferase NSD2: NSD2; [histone H3]-lysine4 N-dimethyltransferase / [histone H3]-lysine27 N-dimethyltransferase: NSD3; [histone H3]-lysine4/36 N-trimethyltransferase SMYD: SMYD1, SMYD3, SMYD2; [histone H3]-lysine79 N-trimethyltransferase: DOT1L; [histone H4]-N-methyl-L-lysine20 N-methyltransferase: KMT5C (103090973), KMT5B (103091082); [histone H3]-lysine27 N-trimethyltransferase EZH2: EZH2; [histone H3]-lysine9 N-trimethyltransferase PRDM2: PRDM2; [histone H3]-lysine36 N-dimethyltransferase SETMAR: SETMAR; [histone H3]-lysine4 N-trimethyltransferase MLL4: KMT2B; [histone H3]-lysine36 N-dimethyltransferase NSD1: NSD1; [histone H3]-lysine27 N-trimethyltransferase EZH1: EZH1; [histone H3]-lysine9 N-trimethyltransferase SETDB2: SETDB2; calmodulin-lysine N-methyltransferase: CAMKMT; [histone H3]-lysine4 N-trimethyltransferase PRDM7/9: PRDM7.
* Protein N6,N6-dimethyl-L-lysine => Protein N6,N6,N6-trimethyl-L-lysine. S-Adenosyl-L-methionine + Protein N6,N6-dimethyl-L-lysine <=> S-Adenosyl-L-homocysteine + Protein N6,N6,N6-trimethyl-L-lysine (R04867, EC 2.1.1.354, 2.1.1.355, 2.1.1.356, 2.1.1.359, 2.1.1.360, 2.1.1.366, 2.1.1.60). Catalysed by [histone H3]-lysine4 N-trimethyltransferase ASH1L: ASH1L; [histone H3]-lysine4 N-trimethyltransferase MLL1: KMT2A; [histone H3]-lysine4 N-trimethyltransferase MLL2: KMT2D; [histone H3]-lysine4 N-trimethyltransferase MLL3: KMT2C; [histone H3]-lysine4 N-trimethyltransferase MLL5: KMT2E; [histone H3]-lysine9 N-trimethyltransferase SUV39H: SUV39H1, SUV39H2; [histone H3]-lysine9 N-trimethyltransferase EHMT: EHMT2, EHMT1; [histone H3]-N6,N6-dimethyl-lysine9 N-methyltransferase: SETDB1 (103076461); [histone H3]-lysine4 N-trimethyltransferase SETD1: SETD1B, SETD1A; [histone H3]-lysine36 N-trimethyltransferase: SETD2; [histone H3]-lysine36 N-dimethyltransferase NSD2: NSD2; [histone H3]-lysine4 N-dimethyltransferase / [histone H3]-lysine27 N-dimethyltransferase: NSD3; [histone H3]-lysine4/36 N-trimethyltransferase SMYD: SMYD1, SMYD3, SMYD2; [histone H3]-lysine79 N-trimethyltransferase: DOT1L; [histone H3]-lysine27 N-trimethyltransferase EZH2: EZH2; [histone H3]-lysine9 N-trimethyltransferase PRDM2: PRDM2; [histone H3]-lysine4 N-trimethyltransferase MLL4: KMT2B; [histone H3]-lysine36 N-dimethyltransferase NSD1: NSD1; [histone H3]-lysine27 N-trimethyltransferase EZH1: EZH1; [histone H3]-lysine9 N-trimethyltransferase SETDB2: SETDB2; calmodulin-lysine N-methyltransferase: CAMKMT; [histone H3]-lysine4 N-trimethyltransferase PRDM7/9: PRDM7.
* N6,N6,N6-Trimethyl-L-lysine => (3S)-3-Hydroxy-N6,N6,N6-trimethyl-L-lysine. N6,N6,N6-Trimethyl-L-lysine + 2-Oxoglutarate + Oxygen <=> (3S)-3-Hydroxy-N6,N6,N6-trimethyl-L-lysine + Succinate + CO2 (R03451, EC 1.14.11.8). Catalysed by trimethyllysine dioxygenase: TMLHE (103082632).
* 4-Trimethylammoniobutanal => 4-Trimethylammoniobutanoate. 4-Trimethylammoniobutanal + NAD+ + H2O <=> 4-Trimethylammoniobutanoate + NADH + H+ (R03283, EC 1.2.1.3, 1.2.1.47). Catalysed by aldehyde dehydrogenase (NAD+): ALDH1B1 (103074413), ALDH2 (103075877), ALDH3A2 (103083613), ALDH16A1 (103091039); aldehyde dehydrogenase family 9 member A1: ALDH9A1 (103080404); aldehyde dehydrogenase family 7 member A1: ALDH7A1.
* 4-Trimethylammoniobutanoate => Carnitine. 4-Trimethylammoniobutanoate + 2-Oxoglutarate + Oxygen <=> Carnitine + Succinate + CO2 (R02397, EC 1.14.11.1). Catalysed by gamma-butyrobetaine dioxygenase: BBOX1 (103082783).

Modules complete in this genome:
* Lysine degradation, lysine => saccharopine => acetoacetyl-CoA (M00032)
